DTTP biosynthesis in Olivibacter domesticus

Class: Pyrimidine metabolism. Proteins placed by automatic annotation (unreviewed entries).

Member: thymidylate synthase (EC 2.1.1.45). Genes: thyA (SAMN05661044_01649, A0A1H7LEC2)
  dUMP + (6R)-5,10-methylene-5,6,7,8-tetrahydrofolate = 7,8-dihydrofolate + dTMP [RHEA:12104]
